Glutathione metabolism - Alcaligenes parafaecalis HL2
KEGG pathway apar00480
Organism: Alcaligenes parafaecalis HL2 (Prokaryotes > Bacteria > Betaproteobacteria > Burkholderiales)
Derived from the reference map by orthology, which does not show that the pathway is active here.
Only part of this genome's gene assignments is listed here.
Class: Metabolism > Metabolism of other amino acids

Reactions:
  L-Glutamate => gamma-L-Glutamyl-L-cysteine. ATP + L-Glutamate + L-Cysteine <=> ADP + Orthophosphate + gamma-L-Glutamyl-L-cysteine (R00894, EC 6.3.2.2). Catalysed by glutamate---cysteine ligase: gshA (AB1Z35_14670).
